Organism: Selaginella moellendorffii
Source: MapMan bin assignment (PLAZA 5.0)

Subgroup 1 (1):
SMO117G0187

Subgroup 2 (2):
SMO115G0230, SMO356G0506

Subgroup 3 (1):
SMO361G0338

COP1-SPA subcomplex (3):
SMO358G0162, SMO115G0171, SMO147G0313

MapMan bin: Protein homeostasis > ubiquitin-proteasome system > ubiquitin-fold protein conjugation > Cullin-based ubiquitylation complexes > CUL4-DDB1 E3 ubiquitin ligase complexes > substrate adaptor activities
Identifier: 19.2.2.8.3.4
Parent bin: Protein homeostasis > ubiquitin-proteasome system > ubiquitin-fold protein conjugation > Cullin-based ubiquitylation complexes > CUL4-DDB1 E3 ubiquitin ligase complexes
Child terms with annotated genes: Protein homeostasis > ubiquitin-proteasome system > ubiquitin-fold protein conjugation > Cullin-based ubiquitylation complexes > CUL4-DDB1 E3 ubiquitin ligase complexes > substrate adaptor activities > substrate adaptor (OZS3) (1); Protein homeostasis > ubiquitin-proteasome system > ubiquitin-fold protein conjugation > Cullin-based ubiquitylation complexes > CUL4-DDB1 E3 ubiquitin ligase complexes > substrate adaptor activities > substrate adaptor (ABD1) (2); Protein homeostasis > ubiquitin-proteasome system > ubiquitin-fold protein conjugation > Cullin-based ubiquitylation complexes > CUL4-DDB1 E3 ubiquitin ligase complexes > substrate adaptor activities > substrate adaptor (ASG2) (1); Protein homeostasis > ubiquitin-proteasome system > ubiquitin-fold protein conjugation > Cullin-based ubiquitylation complexes > CUL4-DDB1 E3 ubiquitin ligase complexes > substrate adaptor activities > COP1-SPA substrate adaptor subcomplex (3)
